Methylamine degradation in Pseudodonghicola xiamenensis

Class: One-carbon metabolism. Proteins placed by automatic annotation (unreviewed entries).

Other members. Genes: GCM10010961_42350 (A0A8J3HD25)
